Organism: Poriferisphaera corsica. Proteins placed by automatic annotation (unreviewed entries).

Sub-pathway: ADP-L-glycero-beta-D-manno-heptose from D-glycero-beta-D-manno-heptose 7-phosphate
Step 3 of 4: D-glycero-beta-D-manno-heptose 1-phosphate adenylyltransferase (EC 2.7.7.70); D-glycero-beta-D-manno-heptose-7-phosphate kinase (EC 2.7.1.167). Genes: hldE (KS4_30600, A0A517YXN2)
  D-glycero-beta-D-manno-heptose 1-phosphate + ATP + H(+) = ADP-D-glycero-beta-D-manno-heptose + diphosphate [RHEA:27465]
  D-glycero-beta-D-manno-heptose 7-phosphate + ATP = D-glycero-beta-D-manno-heptose 1,7-bisphosphate + ADP + H(+) [RHEA:27473]
Step 4 of 4: ADP-glyceromanno-heptose 6-epimerase (EC 5.1.3.20). Genes: hldD (KS4_30620, A0A517YXN6)
  ADP-D-glycero-beta-D-manno-heptose = ADP-L-glycero-beta-D-manno-heptose [RHEA:17577]

Pathway: ADP-L-glycero-beta-D-manno-heptose biosynthesis (nucleotide-sugar biosynthesis) in Poriferisphaera corsica.
